Heme biosynthesis in Alkalibacter rhizosphaerae ES005

Genome GCF_017352215.1 (Clostridia); 10 of 14 orthologous groups present.

- GlnS, Glutamyl-tRNA synthetase (COG0008; EC 6.1.1.17): J0B03_RS00300 (WP_207299912.1, 558 aa), J0B03_RS10920 (WP_207299630.1, 488 aa)
- HemA, Glutamyl-tRNA reductase (COG0373; EC 1.2.1.70): J0B03_RS01735 (WP_207300172.1, 415 aa)
- HemL, Glutamate-1-semialdehyde aminotransferase (COG0001; EC 5.4.3.8): J0B03_RS01710 (WP_207300168.1, 433 aa)
- HemB, Delta-aminolevulinic acid dehydratase (porphobilinogen synthase) (COG0113; EC 4.2.1.24): J0B03_RS01715 (WP_207300959.1, 331 aa)
- HemC, Porphobilinogen deaminase (COG0181; EC 2.5.1.61): J0B03_RS01725 (WP_207300170.1, 300 aa)
- HemD, Uroporphyrinogen-III synthase (COG1587; EC 4.2.1.75): J0B03_RS01720 (WP_207300169.1, 502 aa)
- HemE, Uroporphyrinogen-III decarboxylase (COG0407; EC 4.1.1.37): J0B03_RS00165 (WP_207299885.1, 388 aa), J0B03_RS01525 (WP_207300139.1, 327 aa), J0B03_RS02775 (WP_207300349.1, 381 aa), J0B03_RS02790 (WP_207300352.1, 458 aa), J0B03_RS02795 (WP_207300353.1, 459 aa), J0B03_RS02815 (WP_207300357.1, 325 aa), J0B03_RS02825 (WP_207300359.1, 326 aa), J0B03_RS03040 (WP_207300399.1, 326 aa), J0B03_RS03555 (WP_207300497.1, 329 aa), J0B03_RS03570 (WP_207300500.1, 325 aa), J0B03_RS03580 (WP_207300502.1, 325 aa), J0B03_RS03590 (WP_207300504.1, 351 aa), J0B03_RS03680 (WP_207300520.1, 461 aa), J0B03_RS03930 (WP_207300559.1, 386 aa), J0B03_RS03965 (WP_207300565.1, 451 aa), J0B03_RS03975 (WP_207300567.1, 355 aa), J0B03_RS04565 (WP_246798187.1, 376 aa), J0B03_RS04985 (WP_207300757.1, 446 aa), J0B03_RS05180 (WP_207300792.1, 457 aa), J0B03_RS06700 (WP_207298870.1, 387 aa), J0B03_RS07270 (WP_207298977.1, 381 aa), J0B03_RS07370 (WP_207298995.1, 327 aa), J0B03_RS07390 (WP_207298999.1, 381 aa), J0B03_RS07410 (WP_207299003.1, 339 aa), J0B03_RS07415 (WP_207299004.1, 389 aa), J0B03_RS07430 (WP_207299007.1, 389 aa), J0B03_RS07440 (WP_207299009.1, 414 aa), J0B03_RS07515 (WP_207299024.1, 329 aa), J0B03_RS07525 (WP_246798094.1, 368 aa), J0B03_RS07530 (WP_246798095.1, 393 aa), J0B03_RS07610 (WP_207299040.1, 382 aa), J0B03_RS08510 (WP_207299193.1, 339 aa), J0B03_RS08535 (WP_207299198.1, 461 aa), J0B03_RS10075 (WP_207299478.1, 257 aa), J0B03_RS10085 (WP_207299480.1, 381 aa), J0B03_RS10105 (WP_207299484.1, 405 aa), J0B03_RS10125 (WP_207299488.1, 457 aa), J0B03_RS10705 (WP_207299592.1, 387 aa), J0B03_RS10740 (WP_207299598.1, 325 aa), J0B03_RS10775 (WP_246798133.1, 460 aa), J0B03_RS11595 (WP_207299758.1, 360 aa), J0B03_RS11790 (WP_207299791.1, 382 aa), J0B03_RS11855 (WP_207299803.1, 336 aa)
- HemN, Coproporphyrinogen III oxidase, SAM-dependent (COG0635; EC 1.3.98.3): J0B03_RS01380 (WP_207300111.1, 486 aa), J0B03_RS01930 (WP_207300210.1, 375 aa)
- FldA, Protoporphyrinogen IX dehydrogenase (menaquionone) (COG0716; EC 1.3.5.3): J0B03_RS00350 (WP_207299922.1, 262 aa), J0B03_RS00460 (WP_207299943.1, 142 aa), J0B03_RS05055 (WP_246798194.1, 161 aa)
- CysG2, Siroheme synthase (precorrin-2 oxidase/ferrochelatase domain) (COG1648; EC 1.3.1.76): J0B03_RS01730 (WP_207300171.1, 209 aa)
Not found in this genome: HemF (COG0408), HemY (COG1232), HemJ (COG1981), HemH (COG0276)
